Carbohydrates and related molecules in Thermus caliditerrae YIM 77777
Subsystem of EMBL GEMs Thermus caliditerrae YIM 77777, a genome-scale metabolic model of Thermus caliditerrae YIM 77777. It holds 4 reactions and 3 genes.
The model file names no subsystems; reactions are grouped by the subsystem or pathway that their identifiers have in BiGG, VMH, KEGG or MetaCyc, so a group may be only a fragment of its pathway.

reaction | equation | compartment | EC | gene rule | PMID
FORAMD | H2O + Formamide → Formate + Ammonium | cytosol | 3.5.1.49 | WP_038048768.1 | -
Glyoxalate carboligase | 2 Glyoxylate + H+ → CO2 + 2 Hydroxy 3 oxopropanoate | cytosol | 4.1.1.47 | - | -
2 hydroxy 3 oxopropionate reductase  NAD | (R)-Glycerate + Nicotinamide adenine dinucleotide ⇌ H+ + Nicotinamide adenine dinucleotide - reduced + 2 Hydroxy 3 oxopropanoate | cytosol | 1.1.1, 1.1.1.60 | WP_038048916.1 | -
Maltodextrin glucosidase  dextrin | 2 H2O + Dextrin → 2 D-Glucose | cytosol | - | WP_038045618.1 | -

Genes: WP_038048768.1, WP_038048916.1, WP_038045618.1